Pathway: Biosynthesis of various plant secondary metabolites - Caproiciproducens puteiluti
KEGG pathway cpul00999
Organism: Caproiciproducens puteiluti (Prokaryotes > Bacteria > Clostridia > Caproiciproducens)
Projected from a reference pathway through KEGG orthologs, so not all of it need apply to this organism.
Only part of this genome's gene assignments is listed here.
Class: Metabolism > Biosynthesis of other secondary metabolites

## Reactions
- L-Methionine => S-Adenosyl-L-methionine. Orthophosphate + Diphosphate + S-Adenosyl-L-methionine <=> ATP + L-Methionine + H2O (R00177, EC 2.5.1.6). Catalysed by S-adenosylmethionine synthetase: metK (ACRQU7_02985).
